Target: A0A8I6AE14
Organism: Rattus norvegicus (translated from human by orthology)
Identifier: A0A8I6AE14

Regulation collected from pathway and interaction resources:
E2f4 regulates transcription of A0A8I6AE14 [HTRIdb; PMID 17531812]
Binding partners, no direction known: A0A8I5ZR21 [HuRI, IntAct; PMID 25416956, 32296183]